Vancomycin resistance - Oceanobacillus jeddahense
KEGG pathway ojd01502
Organism: Oceanobacillus jeddahense (Prokaryotes > Bacteria > Bacilli > Oceanobacillus)
Projected from a reference pathway through KEGG orthologs, so not all of it need apply to this organism.
Only part of this genome's gene assignments is listed here.
Class: Human Diseases > Drug resistance: antimicrobial

## Genes
mraY (NP439_16420): phospho-N-acetylmuramoyl-pentapeptide-transferase [K01000; EC 2.7.8.13]
alr (NP439_22535): alanine racemase [K01775; EC 5.1.1.1]
ddlA (NP439_11405): D-alanine--D-alanine ligase [K01921; EC 6.3.2.4]
NP439_16425: UDP-N-acetylmuramoyl-tripeptide--D-alanyl-D-alanine ligase [K01929; EC 6.3.2.10]
NP439_10965: undecaprenyldiphospho-muramoylpentapeptide beta-N-acetylglucosaminyltransferase [K02563; EC 2.4.1.227]
